Organism: Brassica napus
Source: MapMan bin assignment (PLAZA 5.0)

Genes assigned to this bin (24):
A02p43560 A09p57850 A04p16580 A03p04350 A10p27520 C02p63670 C03p61280 C09p67580 C04p51100 C03p61270 A06p31680 A02p00270 C03p61290 A06p31670 A06p31690 C02p63650 A02p00280 C03p04800 C02p04180 C09p67590 C02p04190 A08p03980 C08p41090 A10p27510

MapMan bin: External stimuli response > damage > elicitor peptide precursor (proPEP)
Identifier: 26.8.1
Parent bin: External stimuli response > damage
